Organism: Cyclobacterium amurskyense. Proteins placed by automatic annotation (unreviewed entries).

Sub-pathway: lipid IV(A) from (3R)-3-hydroxytetradecanoyl-[acyl-carrier-protein] and UDP-N-acetyl-alpha-D-glucosamine
Step 2 of 6: UDP-3-O-acyl-N-acetylglucosamine deacetylase (EC 3.5.1.108); 3-hydroxyacyl-[acyl-carrier-protein] dehydratase (EC 4.2.1.59). Genes: lpxC (CA2015_0826, A0A0H4P7Y8)
  a UDP-3-O-[(3R)-3-hydroxyacyl]-N-acetyl-alpha-D-glucosamine + H2O = a UDP-3-O-[(3R)-3-hydroxyacyl]-alpha-D-glucosamine + acetate [RHEA:67816]
  a (3R)-hydroxyacyl-[ACP] = a (2E)-enoyl-[ACP] + H2O [RHEA:13097]
Step 6 of 6: tetraacyldisaccharide 4'-kinase (EC 2.7.1.130). Genes: lpxK (CA2015_3104, A0A0H4PE37)
  a lipid A disaccharide + ATP = a lipid IVA + ADP + H(+) [RHEA:67840]

Pathway: lipid IV(A) biosynthesis (glycolipid biosynthesis) in Cyclobacterium amurskyense.
